MapMan bin: Vesicle trafficking > exocytic trafficking > Exocyst complex > component SEC15
Species: Spirodela polyrhiza
Database: MapMan bin assignment (MapMan store resource 545)
Identifier: 22.4.1.7
Parent bin: Vesicle trafficking > exocytic trafficking > Exocyst complex

Genes assigned to this bin (2):
- spipo3g0033400
- spipo3g0051900
